Organism: Legionella fallonii LLAP-10. Proteins placed by automatic annotation (unreviewed entries).

Sub-pathway: IMP from 5-formamido-1-(5-phospho-D-ribosyl)imidazole-4-carboxamide
Step 1 of 1: IMP cyclohydrolase (EC 3.5.4.10); phosphoribosylaminoimidazolecarboxamide formyltransferase (EC 2.1.2.3). Genes: purH (LFA_2662, A0A098G992)
  IMP + H2O = 5-formamido-1-(5-phospho-D-ribosyl)imidazole-4-carboxamide [RHEA:18445]
  (6R)-10-formyltetrahydrofolate + 5-amino-1-(5-phospho-beta-D-ribosyl)imidazole-4-carboxamide = 5-formamido-1-(5-phospho-D-ribosyl)imidazole-4-carboxamide + (6S)-5,6,7,8-tetrahydrofolate [RHEA:22192]

Sub-pathway: N(1)-(5-phospho-D-ribosyl)glycinamide from 5-phospho-alpha-D-ribose 1-diphosphate
Step 1 of 2: amidophosphoribosyltransferase (EC 2.4.2.14). Genes: purF (LFA_1688, A0A098G3P5)
  5-phospho-beta-D-ribosylamine + L-glutamate + diphosphate = 5-phospho-alpha-D-ribose 1-diphosphate + L-glutamine + H2O [RHEA:14905]
Step 2 of 2: phosphoribosylamine--glycine ligase (EC 6.3.4.13). Genes: purD (LFA_1687, A0A098G3P2)
  5-phospho-beta-D-ribosylamine + glycine + ATP = N(1)-(5-phospho-beta-D-ribosyl)glycinamide + ADP + phosphate + H(+) [RHEA:17453]

Sub-pathway: N(2)-formyl-N(1)-(5-phospho-D-ribosyl)glycinamide from N(1)-(5-phospho-D-ribosyl)glycinamide (10-formyl THF route)
Step 1 of 1: phosphoribosylglycinamide formyltransferase 1 (EC 2.1.2.2). Genes: purN (LFA_1686, A0A098G551)
  N(1)-(5-phospho-beta-D-ribosyl)glycinamide + (6R)-10-formyltetrahydrofolate = N(2)-formyl-N(1)-(5-phospho-beta-D-ribosyl)glycinamide + (6S)-5,6,7,8-tetrahydrofolate + H(+) [RHEA:15053]

Sub-pathway: 5-amino-1-(5-phospho-D-ribosyl)imidazole from N(2)-formyl-N(1)-(5-phospho-D-ribosyl)glycinamide
Step 1 of 2: phosphoribosylformylglycinamidine synthase (EC 6.3.5.3). Genes: purL (LFA_1692, A0A098G3P8)
  N(2)-formyl-N(1)-(5-phospho-beta-D-ribosyl)glycinamide + L-glutamine + ATP + H2O = 2-formamido-N(1)-(5-O-phospho-beta-D-ribosyl)acetamidine + L-glutamate + ADP + phosphate + H(+) [RHEA:17129]
Step 2 of 2: phosphoribosylformylglycinamidine cyclo-ligase (EC 6.3.3.1). Genes: purM (LFA_1691, A0A098G556)
  2-formamido-N(1)-(5-O-phospho-beta-D-ribosyl)acetamidine + ATP = 5-amino-1-(5-phospho-beta-D-ribosyl)imidazole + ADP + phosphate + H(+) [RHEA:23032]

Sub-pathway: 5-amino-1-(5-phospho-D-ribosyl)imidazole-4-carboxylate from 5-amino-1-(5-phospho-D-ribosyl)imidazole (N5-CAIR route)
Step 2 of 2: 5-(carboxyamino)imidazole ribonucleotide mutase (EC 5.4.99.18). Genes: purE (LFA_1685, A0A098G6F3)
  5-carboxyamino-1-(5-phospho-D-ribosyl)imidazole + H(+) = 5-amino-1-(5-phospho-D-ribosyl)imidazole-4-carboxylate [RHEA:13193]

Sub-pathway: 5-amino-1-(5-phospho-D-ribosyl)imidazole-4-carboxamide from 5-amino-1-(5-phospho-D-ribosyl)imidazole-4-carboxylate
Step 1 of 2: phosphoribosylaminoimidazolesuccinocarboxamide synthase (EC 6.3.2.6). Genes: purC (LFA_1689, A0A098G527)
  5-amino-1-(5-phospho-D-ribosyl)imidazole-4-carboxylate + L-aspartate + ATP = (2S)-2-[5-amino-1-(5-phospho-beta-D-ribosyl)imidazole-4-carboxamido]succinate + ADP + phosphate + 2 H(+) [RHEA:22628]
Step 2 of 2: adenylosuccinate lyase (EC 4.3.2.2). Genes: purB (LFA_0842, A0A098G1C7)
  (2S)-2-[5-amino-1-(5-phospho-beta-D-ribosyl)imidazole-4-carboxamido]succinate = 5-amino-1-(5-phospho-beta-D-ribosyl)imidazole-4-carboxamide + fumarate [RHEA:23920]
  N(6)-(1,2-dicarboxyethyl)-AMP = fumarate + AMP [RHEA:16853]

Pathway: IMP biosynthesis via de novo pathway (purine metabolism) in Legionella fallonii LLAP-10.
